One subsystem of KBase model GCF_000091665.1, a genome-scale metabolic model of Methanocaldococcus jannaschii DSM 2661: 4 reactions and 3 genes.
The model file names no subsystems; reactions are grouped by the subsystem or pathway that their identifiers have in BiGG, VMH, KEGG or MetaCyc, so a group may be only a fragment of its pathway.

1. Biotin synthase, EC 2.8.1.6
   S-Adenosyl-L-methionine + S + Dethiobiotin → L-Methionine + H+ + BIOT + 5'-Deoxyadenosine  (cytosol)
   Genes: bioB [MJ_RS06935]

2. thiazole phosphate synthesis
   ATP + L-Tyrosine + L-Cysteine + 1-deoxy-D-xylulose5-phosphate → H2O + CO2 + PPi + AMP + L-Alanine + 2 H+ + 4-Methyl-5--2-phosphoethyl-thiazole + 4-Hydroxy-benzylalcohol  (cytosol)
   Genes: MJ_RS00005

3. Cobalt-precorrin-2 C(20)-methyltransferase, EC 2.1.1.151
   S-Adenosyl-L-methionine + 2 H+ + Cobalt-precorrin 2 ⇌ S-Adenosyl-homocysteine + Cobalt-precorrin 3  (cytosol)
   Genes: cobI [MJ_RS04110]

4. S-adenosylmethione:2-demethylmenaquinone methyltransferase
   S-Adenosyl-L-methionine + 2-Demethylmenaquinone 8 → S-Adenosyl-homocysteine + H+ + Menaquinone 8  (cytosol)

Genes: bioB, MJ_RS00005, cobI

Subsystem: Cofactor and Prosthetic Group Biosynthesis